Pathway: Nicotinate and nicotinamide metabolism - Dechloromonas aquae
KEGG pathway daj00760
Organism: Dechloromonas aquae (Prokaryotes > Bacteria > Betaproteobacteria > Dechloromonas)
Genes are placed on KEGG's reference pathway by orthology. The organism may not use every step.
Only part of this genome's gene assignments is listed here.
Class: Metabolism > Metabolism of cofactors and vitamins

## NAD biosynthesis, aspartate => quinolinate => NAD (module M00115, partly present)
Step 1: L-Aspartate => Iminoaspartate. L-Aspartate + Oxygen <=> Iminoaspartate + Hydrogen peroxide (R00481, EC 1.4.3.16). Catalysed by L-aspartate oxidase: nadB (VX159_06785).
Step 2: Iminoaspartate => Quinolinate. Quinolinate + 2 H2O + Orthophosphate <=> Iminoaspartate + Glycerone phosphate (R04292, EC 2.5.1.72). Catalysed by quinolinate synthase: nadA (VX159_01900).
Step 3: Quinolinate => Nicotinate D-ribonucleotide. Nicotinate D-ribonucleotide + Diphosphate + CO2 <=> Quinolinate + 5-Phospho-alpha-D-ribose 1-diphosphate (R03348, EC 2.4.2.19). Catalysed by nicotinate-nucleotide pyrophosphorylase (carboxylating): nadC (VX159_08150).
Step 4: Nicotinate D-ribonucleotide <=> Deamino-NAD+. ATP + Nicotinate D-ribonucleotide <=> Diphosphate + Deamino-NAD+ (R03005, EC 2.7.7.18). Catalysed by nicotinate-nucleotide adenylyltransferase: nadD (VX159_15350).
Step 5: Deamino-NAD+ => NAD+. Reaction R00189 or R00257.

## Further reactions
* Nicotinate D-ribonucleotide => Nicotinate D-ribonucleoside. Nicotinate D-ribonucleotide + H2O <=> Nicotinate D-ribonucleoside + Orthophosphate (R03346, EC 3.1.3.5). Catalysed by 5'/3'-nucleotidase: surE (VX159_06150).
* Deamino-NAD+ => Nicotinate D-ribonucleotide. Deamino-NAD+ + H2O <=> AMP + Nicotinate D-ribonucleotide (R03004, EC 3.6.1.22). Catalysed by NAD+ diphosphatase: nudC (VX159_09340).
* NAD+ => Nicotinamide D-ribonucleotide. NAD+ + H2O <=> AMP + Nicotinamide D-ribonucleotide (R00103, EC 3.6.1.22). Catalysed by NAD+ diphosphatase: nudC.
* Nicotinamide D-ribonucleotide <=> NAD+. ATP + Nicotinamide D-ribonucleotide <=> Diphosphate + NAD+ (R00137, EC 2.7.7.18). Catalysed by nicotinate-nucleotide adenylyltransferase: nadD.
* Nicotinamide D-ribonucleotide => Nicotinamide-beta-riboside. Nicotinamide D-ribonucleotide + H2O <=> Nicotinamide-beta-riboside + Orthophosphate (R02323, EC 3.1.3.5). Catalysed by 5'/3'-nucleotidase: surE.
